Basal transcription factors - Aptenodytes forsteri (emperor penguin)
KEGG pathway afor03022
Organism: Aptenodytes forsteri (emperor penguin) (Eukaryotes > Animals > Birds > other Neoaves)
The steps and any description are KEGG's general ones. This genome's genes are matched to them by orthology.
Only part of this genome's gene assignments is listed here.
Class: Genetic Information Processing > Transcription

## Genes
  CDK7 (103893415): cyclin-dependent kinase 7 isoform X1 [K02202; EC 2.7.11.22, 2.7.11.23]
  TBPL1 (103900745): transcription initiation factor TFIID TATA-box-binding protein [K03120]
  TBP (103900967): transcription initiation factor TFIID TATA-box-binding protein [K03120]
  TBPL2 (103907665): transcription initiation factor TFIID TATA-box-binding protein [K03120]
  GTF2I (103896538): general transcription factor II-I isoform X1 [K03121]
  GTF2A1L (103893544): transcription initiation factor TFIIA large subunit [K03122]
  GTF2A1 (103900142): transcription initiation factor TFIIA large subunit [K03122]
  GTF2A2 (103906007): transcription initiation factor TFIIA small subunit [K03123]
  GTF2B (103894764): transcription initiation factor TFIIB [K03124]
  TAF1 (103905846): transcription initiation factor TFIID subunit 1 isoform X1 [K03125; EC 2.3.1.48, 2.7.11.1]
  TAF12 (103896341): transcription initiation factor TFIID subunit 12 [K03126]
  TAF13 (103907489): transcription initiation factor TFIID subunit 13 [K03127]
  TAF2 (103897228): transcription initiation factor TFIID subunit 2 isoform X2 [K03128]
  TAF4 (103894511): transcription initiation factor TFIID subunit 4 [K03129]
  103901903: LOW QUALITY PROTEIN: transcription initiation factor TFIID subunit 4 [K03129]
  TAF4B (103904256): transcription initiation factor TFIID subunit 4B [K03129]
  TAF5 (103897896): transcription initiation factor TFIID subunit 5 [K03130]
  TAF5L (103900974): TAF5-like RNA polymerase II p300/CBP-associated factor-associated factor 65 kDa subunit 5L isoform X1 [K03130]
  TAF7L (103904784): transcription initiation factor TFIID subunit 7-like [K03132]
  TAF11 (103893721): transcription initiation factor TFIID subunit 11 [K03135]
  103897383: general transcription factor IIE subunit 1 [K03136]
  103905472: general transcription factor IIE subunit 1 [K03136]
  GTF2E2 (103898508): transcription initiation factor TFIIE subunit beta [K03137]
  GTF2F2 (103897179): transcription initiation factor TFIIF subunit beta [K03139; EC 5.6.2.-]
  GTF2H1 (103906731): general transcription factor IIH subunit 1 isoform X1 [K03141]
  103903761: general transcription factor IIH subunit 2 isoform X1 [K03142]
  GTF2H3 (103902818): general transcription factor IIH subunit 3 isoform X2 [K03143]
  CCNH (103906371): cyclin-H [K06634]
  MNAT1 (103901546): CDK-activating kinase assembly factor MAT1 [K10842]
  ERCC3 (103895455): TFIIH basal transcription factor complex helicase XPB subunit [K10843; EC 5.6.2.4]
  GTF2H5 (103900710): general transcription factor IIH subunit 5 [K10845]
  TAF9B (103906234): transcription initiation factor TFIID subunit 9 [K14535]
  TAF8 (103893618): transcription initiation factor TFIID subunit 8 [K14649]
  TAF3 (103908092): transcription initiation factor TFIID subunit 3 [K14650]
  TAF15 (103905706): transcription initiation factor TFIID subunit 15 [K14651]
